# Selenocompound metabolism - Citrobacter pasteurii
KEGG pathway cpar00450
Organism: Citrobacter pasteurii (Prokaryotes > Bacteria > Enterobacteria > Citrobacter)
Genes are placed on KEGG's reference pathway by orthology. The organism may not use every step.
Class: Metabolism > Metabolism of other amino acids

## Reactions
- L-Selenocysteine => L-Alanine + Hydrogen selenide. L-Selenocysteine + Reduced acceptor <=> Hydrogen selenide + L-Alanine + Acceptor (R03599, EC 4.4.1.16). Catalysed by cysteine desulfurase / selenocysteine lyase: CUC49_06680.
- Hydrogen selenide => Selenophosphoric acid. ATP + Hydrogen selenide + H2O <=> AMP + Selenophosphoric acid + Orthophosphate (R03595, EC 2.7.9.3). Catalysed by selenide, water dikinase: CUC49_06240.
- L-Seryl-tRNA(Sec) + Selenophosphoric acid => L-Selenocysteinyl-tRNA(Sec). L-Seryl-tRNA(Sec) + Selenophosphoric acid <=> L-Selenocysteinyl-tRNA(Sec) + Orthophosphate (R08219, EC 2.9.1.1). Catalysed by L-seryl-tRNA(Ser) seleniumtransferase: CUC49_18525, CUC49_22060.
- Selenate => Adenylyl selenate. ATP + Selenate <=> Diphosphate + Adenylyl selenate (R04929, EC 2.7.7.4). Catalysed by sulfate adenylyltransferase subunit 1: CUC49_14225; sulfate adenylyltransferase subunit 2: CUC49_14230.
- L-Selenocysteine => L-Selenocystathionine. O-Phosphorylhomoserine + L-Selenocysteine <=> L-Selenocystathionine + Orthophosphate (R04944, EC 2.5.1.48). Catalysed by cystathionine gamma-synthase: CUC49_20335.
- L-Selenocystathionine => Selenohomocysteine. L-Selenocystathionine + H2O <=> Selenohomocysteine + Ammonia + Pyruvate (R04941, EC 4.4.1.13). Catalysed by cysteine-S-conjugate beta-lyase: CUC49_15590, CUC49_22550; cysteine-S-conjugate beta-lyase: CUC49_07365, CUC49_13610.
- Selenohomocysteine => L-Selenomethionine. Selenohomocysteine + 5-Methyltetrahydropteroyltri-L-glutamate <=> L-Selenomethionine + Tetrahydropteroyltri-L-glutamate (R09365, EC 2.1.1.13, 2.1.1.14). Catalysed by 5-methyltetrahydrofolate--homocysteine methyltransferase: CUC49_20740; 5-methyltetrahydropteroyltriglutamate--homocysteine methyltransferase: CUC49_19725.
- L-Selenomethionine => Methaneselenol. L-Selenomethionine + H2O <=> Methaneselenol + Ammonia + 2-Oxobutanoate (R04770, EC 4.4.1.11). Catalysed by methionine-gamma-lyase: megL (CUC49_18215).
- L-Selenomethionine => Selenomethionyl-tRNA(Met). ATP + L-Selenomethionine + tRNA(Met) <=> AMP + Diphosphate + Selenomethionyl-tRNA(Met) (R04773, EC 6.1.1.10). Catalysed by methionyl-tRNA synthetase: metG (CUC49_11105).
- L-Selenocysteine => L-Selenocystathionine. O-Succinyl-L-homoserine + L-Selenocysteine <=> L-Selenocystathionine + Succinate (R04946, EC 2.5.1.48). Catalysed by cystathionine gamma-synthase: CUC49_20335.
- Selenate => Selenite. Selenite + H2O + Ferricytochrome c <=> Selenate + Ferrocytochrome c (R07229, EC 1.97.1.9). Catalysed by Tat-targeted selenate reductase subunit YnfF: CUC49_07585.
- Selenite => Hydrogen selenide. Hydrogen selenide + 3 NADP+ + 3 H2O <=> Selenite + 3 NADPH + 5 H+ (R03596, EC 1.8.1.9). Catalysed by thioredoxin reductase (NADPH): CUC49_04175.
- Methylselenic acid => Methaneselenol. 2 NADPH + 2 H+ + Methylselenic acid <=> 2 NADP+ + 2 H2O + Methaneselenol (R09372, EC 1.8.1.9). Catalysed by thioredoxin reductase (NADPH): CUC49_04175.
